# Phenylalanine metabolism - Pseudomonas marginalis
KEGG pathway pmab00360
Organism: Pseudomonas marginalis (Prokaryotes > Bacteria > other Gammaproteobacteria > Pseudomonas)
Derived from the reference map by orthology, which does not show that the pathway is active here.
Only part of this genome's gene assignments is listed here.
Class: Metabolism > Amino acid metabolism

Reactions:
2-Hydroxy-2,4-pentadienoate => 4-Hydroxy-2-oxopentanoate. 2-Hydroxy-2,4-pentadienoate + H2O <=> 4-Hydroxy-2-oxopentanoate (R02601, EC 4.2.1.80). Catalysed by 2-keto-4-pentenoate hydratase: U0037_15415.
Phenylpyruvate <=> L-Phenylalanine. L-Phenylalanine + 2-Oxoglutarate <=> Phenylpyruvate + L-Glutamate (R00694, EC 2.6.1.1). Catalysed by aspartate aminotransferase: U0037_21550.
L-Phenylalanine => L-Tyrosine. Tetrahydrobiopterin + L-Phenylalanine + Oxygen <=> Dihydrobiopterin + L-Tyrosine + H2O (R01795, EC 1.14.16.1). Catalysed by phenylalanine-4-hydroxylase: phhA (U0037_22365).
